Lipid metabolism > fatty acid biosynthesis > acetyl-CoA carboxylation > polymeric acetyl-CoA carboxylase complex > BC-BCCP-BADC subcomplex > biotin carboxyl carrier subunit (BCCP)
Tarenaya hassleriana, MapMan bin assignment (PLAZA 5.0)

Identifier: 5.1.3.2.3.2
Parent bin: Lipid metabolism > fatty acid biosynthesis > acetyl-CoA carboxylation > polymeric acetyl-CoA carboxylase complex > BC-BCCP-BADC subcomplex

Genes assigned to this bin (4):
- THA.LOC104802957
- THA.LOC104802971
- THA.LOC104822334
- THA.LOC104827172
